Phosphatidylglycerol biosynthesis in Roseovarius pacificus

Class: Phospholipid metabolism. Proteins placed by automatic annotation (unreviewed entries).

Sub-pathway: phosphatidylglycerol from CDP-diacylglycerol
Step 2 of 2: phosphatidylglycerophosphatase (EC 3.1.3.27). Genes: SAMN05444398_101138 (A0A1M6WT52)
  a 1,2-diacyl-sn-glycero-3-phospho-(1'-sn-glycero-3'-phosphate) + H2O = a 1,2-diacyl-sn-glycero-3-phospho-(1'-sn-glycerol) + phosphate [RHEA:33751]
